Threonine degradation

Organism: Solanum tuberosum
Source: Plant Reactome R-STU-1119271; GO: L-threonine catabolic process (GO:0006567)

Inferred computationally, by protein orthology, from the curated rice pathway; names of forms and residue numbers follow that pathway's proteins.

Parent pathway: Amino acid catabolism

Steps (the source gives no order):

Reaction 1: Methylglyoxal formation from amino acetone
Reaction: aminoacetone [cytosol] + H2O + O2 [cytosol] → NH3 [cytosol] + H2O2 [cytosol] + MGXL [cytosol]
Catalysed by: Homologues of Amine oxidase [cytosol], primary methylamine oxidase activity (EC 1.4.3.21)
Where:
  MGXL = methylglyoxal
  Homologues of Amine oxidase = any of LOC102578904, LOC102605322

Reaction 2: Threonine to glycine formation
Reaction: L-Thr → Gly + CH3CHO
Compartment: cytosol
Catalysed by: LOC102577840, L-allo-threonine aldolase activity (EC 4.1.2.49)
Where:
  L-Thr = L-threonine zwitterion
  Gly = glycine zwitterion
  CH3CHO = acetaldehyde

Members (3): LOC102577840, LOC102578904, LOC102605322